PTPRD
Organism: Gallus gallus

Receptors in cell-cell communication lists:
IL1RAP: listed by ConnectomeDB2025; inferred from the human pair; PMID 22357843, 25908590
IL1RAPL1: listed by ConnectomeDB2025; inferred from the human pair; PMID 21926414, 25908590
LRRC4C: listed by ConnectomeDB2025; inferred from the human pair; PMID 23345436
NLGN3: listed by ConnectomeDB2025; inferred from the human pair; PMID 33758193
SLITRK1: listed by ConnectomeDB2025; inferred from the human pair; PMID 23345436
SLITRK2: listed by ConnectomeDB2025; inferred from the human pair; PMID 23345436, 25989451
SLITRK3: listed by ConnectomeDB2025; inferred from the human pair; PMID 23345436